acrylonitrile degradation

Organism: Solanum lycopersicum
Source: LycoCyc Gramene table (computationally predicted pathway/genome database)
The source copy stores no step order; order and directions below are inferred from shared metabolites.

Reaction steps:
1. acrylonitrile + H2O => acrylamide (EC 4.2.1.84; R310-RXN)
   enzyme: nitrilase||nitrilase||nitrilase||nitrilase||nitrilase, encoded by SGN-U568762
2. acrylamide + H2O => ammonium + acrylate (EC 3.5.1.4; R311-RXN)
   enzyme: amidase, encoded by SGN-U581387, SGN-U598743, SGN-U572584, SGN-U602400, SGN-U603593, SGN-U576491, SGN-U601635, SGN-U604784, SGN-U577825
   enzyme: N-(long-chain-acyl)ethanolamine deacylase, encoded by SGN-U586692, SGN-U586691, SGN-U575683, SGN-U565576, SGN-U575684, SGN-U586687, SGN-U586690, SGN-U586693, SGN-U575685, SGN-U575681, SGN-U586686

Genes (21): SGN-U568762, SGN-U581387, SGN-U586692, SGN-U586691, SGN-U598743, SGN-U575683, SGN-U572584, SGN-U565576, SGN-U575684, SGN-U602400, SGN-U586687, SGN-U603593, SGN-U586690, SGN-U576491, SGN-U601635, SGN-U586693, SGN-U604784, SGN-U577825, SGN-U575685, SGN-U575681, SGN-U586686

Identifier: P344-PWY
Pathway class: Acrylonitrile Degradation
Evidence in the reference record: computational
